PKP1: predicted functional interactions
Reactome functional interaction network. Organism: Homo sapiens.

PKP1 has a predicted functional interaction (classifier score) with ANXA2 (0.88), FLG2 (0.91), FNDC5 (0.91), KRT14 (0.93), KRT18 (0.91).